Protein sumoylation in Thalassarche chlororhynchos

Class: Protein modification. Proteins placed by automatic annotation (unreviewed entries).

Other members. Genes: Pias4 (THACHL_R10328, A0A7L3J047), Pias2_0 (THACHL_R05973, A0A7L3J7F6), Pias3 (THACHL_R01874, A0A7L3JH01), Pias1 (THACHL_R03245, A0A7L3JSW1)
